DTDP-L-rhamnose biosynthesis in Nocardioides euryhalodurans

Class: Carbohydrate biosynthesis. Proteins placed by automatic annotation (unreviewed entries).

Other members. Genes: EXE57_14875 (A0A4P7GML7)
